MapMan bin: Cellular respiration > tricarboxylic acid cycle > succinate dehydrogenase complex
Species: Eucalyptus grandis
Database: MapMan bin assignment (PLAZA 5.0)
Identifier: 2.3.6
Parent bin: Cellular respiration > tricarboxylic acid cycle
Child terms with annotated genes: Cellular respiration > tricarboxylic acid cycle > succinate dehydrogenase complex > components (6); Cellular respiration > tricarboxylic acid cycle > succinate dehydrogenase complex > assembly (2)

Cellular respiration > tricarboxylic acid cycle > succinate dehydrogenase complex > components (6):
LOC104417800, LOC104418357, LOC104419754, LOC104421374, LOC104423370, LOC104447910

Cellular respiration > tricarboxylic acid cycle > succinate dehydrogenase complex > assembly (2):
LOC104437874, LOC104456996
